Organism: Candidatus Pantoea carbekii. Proteins placed by automatic annotation (unreviewed entries).

Sub-pathway: L-cysteine from L-serine
Step 1 of 2: serine O-acetyltransferase (EC 2.3.1.30). Genes: HHS_01000 (U3U5F5)
  L-serine + acetyl-CoA = O-acetyl-L-serine + CoA [RHEA:24560]
Step 2 of 2: cysteine synthase (EC 2.5.1.47). Genes: HHS_03860 (U3U2K1)
  O-acetyl-L-serine + hydrogen sulfide = L-cysteine + acetate [RHEA:14829]

Pathway: L-cysteine biosynthesis (amino-acid biosynthesis) in Candidatus Pantoea carbekii.
